A KEGG organism pathway
Organism: Chryseobacterium cucumeris (Prokaryotes > Bacteria > Bacteroidota > Chryseobacterium)
Projected from a reference pathway through KEGG orthologs, so not all of it need apply to this organism.
Only part of this genome's gene assignments is listed here.

## Reactions
- Phenylacetyl-CoA => 2-(1,2-Epoxy-1,2-dihydrophenyl)acetyl-CoA. Phenylacetyl-CoA + Oxygen + NADPH + H+ <=> 2-(1,2-Epoxy-1,2-dihydrophenyl)acetyl-CoA + H2O + NADP+ (R09838, EC 1.14.13.149). Catalysed by ring-1,2-phenylacetyl-CoA epoxidase subunit PaaA: paaA (JNG87_19290); ring-1,2-phenylacetyl-CoA epoxidase subunit PaaB: paaB (JNG87_19295); ring-1,2-phenylacetyl-CoA epoxidase subunit PaaC: paaC (JNG87_19300); ring-1,2-phenylacetyl-CoA epoxidase subunit PaaD: paaJ (JNG87_19310).
- 2-Oxepin-2(3H)-ylideneacetyl-CoA => 3-Oxo-5,6-dehydrosuberyl-CoA semialdehyde. 2-Oxepin-2(3H)-ylideneacetyl-CoA + H2O <=> 3-Oxo-5,6-dehydrosuberyl-CoA semialdehyde (R09836, EC 3.3.2.12). Catalysed by oxepin-CoA hydrolase / 3-oxo-5,6-dehydrosuberyl-CoA semialdehyde dehydrogenase: paaZ (JNG87_19355).
- 3-Oxo-5,6-dehydrosuberyl-CoA semialdehyde => 3-Oxo-5,6-dehydrosuberyl-CoA. 3-Oxo-5,6-dehydrosuberyl-CoA semialdehyde + NADP+ + H2O <=> 3-Oxo-5,6-dehydrosuberyl-CoA + NADPH + H+ (R09820, EC 1.2.1.91). Catalysed by oxepin-CoA hydrolase / 3-oxo-5,6-dehydrosuberyl-CoA semialdehyde dehydrogenase: paaZ.
- Phenylpyruvate <=> L-Phenylalanine. L-Phenylalanine + 2-Oxoglutarate <=> Phenylpyruvate + L-Glutamate (R00694, EC 2.6.1.1, 2.6.1.9). Catalysed by aspartate aminotransferase: JNG87_06760; histidinol-phosphate aminotransferase: hisC (JNG87_18100).
- L-Phenylalanine => 2-Phenylacetamide. L-Phenylalanine + Oxygen <=> 2-Phenylacetamide + CO2 (R00698, EC 1.11.1.21). Catalysed by catalase-peroxidase: katG (JNG87_00945).

Name of this pathway: Phenylalanine metabolism - Chryseobacterium cucumeris
KEGG pathway ccuc00360
Class: Metabolism > Amino acid metabolism
